Pyrimidine salvage in Streptantibioticus cattleyicolor NRRL 8057 DSM 46488

Genome GCF_000237305.1 (Actinomycetota); 10 of 11 orthologous groups present.

- Cdd, Cytidine deaminase (COG0295; EC 3.5.4.5): SCAT_RS07435 (WP_041824204.1, 136 aa), SCAT_RS15535 (WP_014142339.1, 122 aa), SCAT_RS26045 (WP_014144502.1, 130 aa), SCAT_RS38020 (WP_014146510.1, 204 aa)
- SsnA, Cytosine deaminase (COG0402; EC 3.5.4.1): SCAT_RS00065 (WP_014150469.1, 110 aa), SCAT_RS17895 (WP_014142833.1, 468 aa), SCAT_RS24555 (WP_014144196.1, 204 aa), SCAT_RS24920 (WP_014144272.1, 422 aa), SCAT_RS30770 (WP_014145484.1, 459 aa)
- Upp, Uracil phosphoribosyltransferase (COG0035; EC 2.4.2.9): SCAT_RS22055 (WP_014143699.1, 211 aa)
- PyrR, Uracil phosphoribosyltransferase (COG2065; EC 2.4.2.9): SCAT_RS33455 (WP_014146038.1, 186 aa)
- Udk, Uridine kinase (COG0572; EC 2.7.1.48): SCAT_RS16990 (WP_014142649.1, 166 aa), SCAT_RS26120 (WP_014144518.1, 214 aa), SCAT_RS33680 (WP_014146083.1, 208 aa)
- DeoA, Thymidine phosphorylase (COG0213; EC 2.4.2.4): SCAT_RS26050 (WP_014144503.1, 425 aa)
- NrdB, Ribonucleotide reductase beta subunit (COG0208; EC 1.17.4.1): SCAT_RS27480 (WP_014144799.1, 342 aa)
- NrdA, Ribonucleotide reductase alpha subunit (COG0209; EC 1.17.4.1): SCAT_RS15830 (WP_014142405.1, 669 aa), SCAT_RS27485 (WP_014144800.1, 788 aa), SCAT_RS29810 (WP_014145282.1, 973 aa)
- Tdk, Thymidine kinase (COG1435; EC 2.7.1.21): SCAT_RS30010 (WP_014145326.1, 227 aa)
- URH1, Pyrimidine-specific ribonucleoside hydrolase (COG1957; EC 3.2.2.8): SCAT_RS07085 (WP_014151949.1, 323 aa)
Not found in this genome: Udp (COG2820)
